Organism: Akkermansia muciniphila ATCC BAA-835. Proteins placed by automatic annotation (unreviewed entries).

Sub-pathway: phenylpyruvate from prephenate
Step 1 of 1: prephenate dehydratase (EC 4.2.1.51); chorismate mutase (EC 5.4.99.5). Genes: Amuc_0009 (B2UL67)
  prephenate + H(+) = 3-phenylpyruvate + CO2 + H2O [RHEA:21648]
  chorismate = prephenate [RHEA:13897]

Pathway: L-phenylalanine biosynthesis (amino-acid biosynthesis) in Akkermansia muciniphila ATCC BAA-835.
